A KEGG organism pathway
Organism: Pseudarthrobacter defluvii (Prokaryotes > Bacteria > Actinomycetota > Pseudarthrobacter)
Projected from a reference pathway through KEGG orthologs, so not all of it need apply to this organism.
Only part of this genome's gene assignments is listed here.

Genes
- JCQ34_13740: RNA degradosome polyphosphate kinase [K00937; EC 2.7.4.1]
- JCQ34_06885: polyribonucleotide nucleotidyltransferase [K00962; EC 2.7.7.8]
- eno (JCQ34_05680): phosphopyruvate hydratase [K01689; EC 4.2.1.11]
- rho (JCQ34_11850): transcription termination factor Rho [K03628]
- JCQ34_03275: ATP-dependent DNA helicase RecQ [K03654; EC 5.6.2.4]
- JCQ34_04270: ATP-dependent DNA helicase RecQ [K03654; EC 5.6.2.4]
- dnaK (JCQ34_17730): molecular chaperone DnaK [K04043]
- groL (JCQ34_03750): chaperonin GroEL [K04077; EC 5.6.1.7]
- groL (JCQ34_13115): chaperonin GroEL [K04077; EC 5.6.1.7]
- JCQ34_13915: DEAD/DEAH box helicase [K05592; EC 5.6.2.7]
- JCQ34_10770: Rne/Rng family ribonuclease [K08300; EC 3.1.26.12]
- JCQ34_07005: ribonuclease J [K12574; EC 3.1.-.-]

Name of this pathway: RNA degradation - Pseudarthrobacter defluvii
KEGG pathway pdel03018
Class: Genetic Information Processing > Folding, sorting and degradation
